Organism: Methanosarcina barkeri 3. Proteins placed by automatic annotation (unreviewed entries).

Sub-pathway: pyridoxine 5'-phosphate from D-erythrose 4-phosphate
Step 3 of 5: phosphoserine transaminase (EC 2.6.1.52). Genes: serC (MSBR3_2962, A0A0E3WYJ1)
  O-phospho-L-serine + 2-oxoglutarate = 3-phosphooxypyruvate + L-glutamate [RHEA:14329]
  4-(phosphooxy)-L-threonine + 2-oxoglutarate = (R)-3-hydroxy-2-oxo-4-phosphooxybutanoate + L-glutamate [RHEA:16573]

Pathway: pyridoxine 5'-phosphate biosynthesis (cofactor biosynthesis) in Methanosarcina barkeri 3.
